D-glycero-D-manno-heptose 7-phosphate biosynthesis in Alcanivorax borkumensis SK2

Class: Carbohydrate biosynthesis. Proteins placed by automatic annotation (unreviewed entries).

Sub-pathway: D-glycero-alpha-D-manno-heptose 7-phosphate and D-glycero-beta-D-manno-heptose 7-phosphate from sedoheptulose 7-phosphate
Step 1 of 1: D-sedoheptulose-7-phosphate isomerase (EC 5.3.1.28). Genes: gmhA (ABO_0584, Q0VS16)
  2 D-sedoheptulose 7-phosphate = D-glycero-alpha-D-manno-heptose 7-phosphate + D-glycero-beta-D-manno-heptose 7-phosphate [RHEA:27489]
